Organism: Salvia bowleyana
Source: MapMan bin assignment (PLAZA 5.0)

Genes assigned to this bin (1):
- SalBow3G0169

MapMan bin: DNA damage response > nucleotide excision repair (NER) > multi-functional TFIIh complex > core module > subunit TFB2
Identifier: 14.6.3.2.5
Parent bin: DNA damage response > nucleotide excision repair (NER) > multi-functional TFIIh complex > core module
